One subsystem of EMBL GEMs Vibrio mangrovi CECT 7927, a genome-scale metabolic model of Vibrio mangrovi CECT 7927: 7 reactions and 9 genes.
The model file names no subsystems; reactions are grouped by the subsystem or pathway that their identifiers have in BiGG, VMH, KEGG or MetaCyc, so a group may be only a fragment of its pathway.

1. Isocitrate lyase, EC 4.1.3.1
   Isocitrate -> Glyoxylate + Succinate  (cytosol)
   Genes: WP_087480012.1

2. Malate synthase, EC 2.3.3.9
   Acetyl-CoA + Glyoxylate + H2O -> CoA + H+ + L-Malate  (cytosol)
   Genes: WP_087480013.1

3. Malic enzyme (NAD), EC 1.1.1.39
   L-Malate + NAD+ -> CO2 + NADH + Pyruvate  (cytosol)
   Genes: WP_087479437.1 or WP_087482859.1

4. Inorganic diphosphatase, EC 3.6.1.1
   H2O + Diphosphate -> H+ + 2 Phosphate  (cytosol)
   Genes: WP_087480021.1 or WP_087480231.1 or WP_087482350.1

5. Inorganic triphosphatase, EC 3.6.1.25
   H2O + Inorganic triphosphate -> H+ + Phosphate + Diphosphate  (cytosol)
   Genes: WP_087480021.1 or WP_087480231.1

6. Phosphoenolpyruvate carboxylase, EC 4.1.1.31
   CO2 + H2O + Phosphoenolpyruvate -> H+ + Oxaloacetate + Phosphate  (cytosol)
   Genes: WP_087482245.1

7. Phosphoenolpyruvate carboxykinase, EC 4.1.1.49
   ATP + Oxaloacetate -> ADP + CO2 + Phosphoenolpyruvate  (cytosol)
   Genes: WP_087482795.1

Subsystem: Anaplerotic Reactions